Thiamine diphosphate biosynthesis in Mycoplasmopsis bovirhinis

Class: Cofactor biosynthesis. Proteins placed by automatic annotation (unreviewed entries).

Member: tRNA uracil 4-sulfurtransferase (EC 2.8.1.4). Genes: MCYN0240 (NCTC10118_00619, A0A449AF29)
  [ThiI sulfur-carrier protein]-S-sulfanyl-L-cysteine + a uridine in tRNA + 2 reduced [2Fe-2S]-[ferredoxin] + ATP + H(+) = [ThiI sulfur-carrier protein]-L-cysteine + a 4-thiouridine in tRNA + 2 oxidized [2Fe-2S]-[ferredoxin] + AMP + diphosphate [RHEA:24176]
  [ThiS sulfur-carrier protein]-C-terminal Gly-Gly-AMP + S-sulfanyl-L-cysteinyl-[cysteine desulfurase] + AH2 = [ThiS sulfur-carrier protein]-C-terminal-Gly-aminoethanethioate + L-cysteinyl-[cysteine desulfurase] + A + AMP + 2 H(+) [RHEA:43340]
